GMP biosynthesis in Marinobacter psychrophilus

Class: Purine metabolism. Proteins placed by automatic annotation (unreviewed entries).

Sub-pathway: GMP from XMP (L-Gln route)
Step 1 of 1: GMP synthase (glutamine-hydrolyzing) (EC 6.3.5.2). Genes: guaA (ABA45_10990, A0A0H4I551)
  XMP + L-glutamine + ATP + H2O = GMP + L-glutamate + AMP + diphosphate + 2 H(+) [RHEA:11680]
